L-valine degradation in Afipia clevelandensis ATCC 49720

Class: Amino-acid degradation. Proteins placed by automatic annotation (unreviewed entries).

Member: 3-hydroxyisobutyrate dehydrogenase (EC 1.1.1.31). Genes: HMPREF9696_00545 (K8PS81)
  3-hydroxy-2-methylpropanoate + NAD(+) = 2-methyl-3-oxopropanoate + NADH + H(+) [RHEA:17681]
